Organism: Homo sapiens

Predicted complexes listed under this subunit:
- MAGEB4, [this subunit] [hu.MAP]
- ROCK2, [this subunit], SPRTN [hu.MAP3]
- ROCK2, [this subunit], TAGAP [hu.MAP3]
- ROCK2, [this subunit] [hu.MAP2, hu.MAP3]
- ROCK2, [this subunit], TAGAP, SPRTN [hu.MAP3]

Subunit: ROCK1